Pathway: Notch signaling pathway - Triplophysa dalaica
KEGG pathway tdw04330
Organism: Triplophysa dalaica (Eukaryotes > Animals > Fishes > Cypriniformes)
Derived from the reference map by orthology, which does not show that the pathway is active here.
Class: Environmental Information Processing > Signal transduction

## Interactions and regulation (reference wiring, genes placed by orthology)
* Key: -> activation, -| inhibition, => induced expression, =| repressed expression, --- binding, -+- dissociation, ..> indirect effect, -/- lost interaction, ... state change.
* lfng/mfng/rfng -> notch1a group (notch1a, notch1b, notch2, notch3) (inhibition)
* notch1a group -> dtx3 group (dtx3, dtx3lb.2, dtx4b, dtx2, dtx4a, dtx1, si:dkey-3h3.3)
* notch1a group is linked to rbpjb/rbpjl/rbpja via Notch intracellular domain
* rbpjb/rbpjl/rbpja => hes4 group (hes4, hes1, her15.2, her2, 130418137 [HES1], 130410490 [HES5], 130410495 [HES5], 130410795 [HES5]); hey2; nrarpa/nrarpb
* rbpjb/rbpjl/rbpja --- snw1
* dlb group (dlb, dlc, dld, dla, dll4) -> notch1a group
* jag1a group (jag1a, jag1b, jag2a, jag2b) -> notch1a group (inhibition)
* adam17b/adam17a -> notch1a group
* numbl/numb -| notch1a group
* itchb/itcha -| notch1a group (ubiquitination)
* the complex of aph1b/zgc:114200 + psen1/psen2 + psenen + ncstn -> notch1a group
* the complex of ep300b group (ep300b, crebbpa, ep300a, kat2b, kat2a, 130425789 [EP300], 130425803 [EP300]) + maml3/zmp:0000001236/maml1 -> rbpjb/rbpjl/rbpja
* dvl1a group (dvl1a, dvl1b, dvl3a, dvl2, 130419761 [DVL], 130435908 [DVL]) -| notch1a group
* spen/si:ch1073-335m2.2 -| rbpjb/rbpjl/rbpja
* the complex of hdac1 + ctbp2a group (ctbp2a, ctbp2l, 130437661 [CTBP], 130438443 [CTBP]) -| rbpjb/rbpjl/rbpja
* hes4/hes1/130418137 [HES1] -| rbpjb/rbpjl/rbpja
* the complex of hdac1 + tle3b group (tle3b, tle2b, tle2a, tle3a) -| rbpjb/rbpjl/rbpja
* the complex of hdac1 + cirsr + 130407327 [NCOR2] -| rbpjb/rbpjl/rbpja
* nrarpa/nrarpb -| rbpjb/rbpjl/rbpja
* zmp:0000000926/atxn1l/atxn1b -| rbpjb/rbpjl/rbpja

## Genes
* dvl1a (130409229): segment polarity protein dishevelled [K02353]
* dvl1b (130410067): segment polarity protein dishevelled [K02353]
* dvl3a (130418437): segment polarity protein dishevelled [K02353]
* 130419761: segment polarity protein dishevelled [K02353]
* dvl2 (130428144): segment polarity protein dishevelled [K02353]
* 130435908: segment polarity protein dishevelled [K02353]
* notch1a (130407700): Notch 1 [K02599]
* notch1b (130419057): Notch 1 [K02599]
* ctbp2a (130436882): C-terminal-binding protein 2a [K04496; EC 1.1.1.428]
* 130437661: C-terminal-binding protein 1 isoform X1 [K04496; EC 1.1.1.428]
* 130438443: C-terminal-binding protein 1 isoform X1 [K04496; EC 1.1.1.428]
* ctbp2l (130439513): C-terminal binding protein 2, like [K04496; EC 1.1.1.428]
* tle3b (130425060): groucho [K04497]
* tle2b (130429626): groucho [K04497]
* tle2a (130429733): groucho [K04497]
* tle3a (130435301): groucho [K04497]
* 130425789: CREB-binding protein-like isoform X1 [K04498; EC 2.3.1.48]
* 130425803: CREB-binding protein-like isoform X1 [K04498; EC 2.3.1.48]
* ep300b (130426874): histone acetyltransferase p300 isoform X1 [K04498; EC 2.3.1.48]
* crebbpa (130430586): CREB-binding protein isoform X1 [K04498; EC 2.3.1.48]
* ep300a (130438581): histone acetyltransferase p300 isoform X1 [K04498; EC 2.3.1.48]
* psen1 (130436794): presenilin 1 [K04505; EC 3.4.23.-]
* psen2 (130434834): presenilin 2 [K04522; EC 3.4.23.-]
* itchb (130409327): itchy E3 ubiquitin protein ligase b [K05632; EC 2.3.2.26]
* itcha (130425363): LOW QUALITY PROTEIN: itchy E3 ubiquitin protein ligase a [K05632; EC 2.3.2.26]
* lfng (130426761): fringe [K05948; EC 2.4.1.222]
* mfng (130430725): fringe [K05948; EC 2.4.1.222]
* rfng (130439360): fringe [K05948; EC 2.4.1.222]
* dlb (130419611): delta [K06051]
* dlc (130429160): delta [K06051]
* dld (130431596): delta [K06051]
* dla (130433253): delta [K06051]
* dll4 (130434378): delta [K06051]
* jag1a (130410362): protein jagged-1a isoform X1 [K06052]
* jag1b (130431502): protein jagged-1b isoform X1 [K06052]
* rbpjb (130421884): LOW QUALITY PROTEIN: recombination signal binding protein for immunoglobulin kappa J region b [K06053]
* rbpjl (130425218): recombining binding protein suppressor of hairless-like protein [K06053]
* rbpja (130438849): recombination signal binding protein for immunoglobulin kappa J region a [K06053]
* hes4 (130409386): hairy-related 9 [K06054]
* 130418137: transcription factor HES-1-like [K06054]
* hes1 (130424784): hairy-related 6 [K06054]
* her15.2 (130410488): hairy and enhancer of split-related 15, tandem duplicate 2 [K06055]
* 130410490: transcription factor HES-5-like [K06055]
* her2 (130410491): hairy-related 2 [K06055]
* 130410495: transcription factor HES-5-like [K06055]
* 130410795: transcription factor HES-5-like [K06055]
* numbl (130429288): numb-like protein isoform X1 [K06057]
* numb (130437162): protein numb homolog isoform X1 [K06057]
* dtx3 (130408778): probable E3 ubiquitin-protein ligase DTX3 isoform X1 [K06058; EC 2.3.2.27]
* dtx3lb.2 (130410652): E3 ubiquitin-protein ligase DTX3L isoform X1 [K06058; EC 2.3.2.27]
* dtx4b (130410936): E3 ubiquitin-protein ligase DTX4 [K06058; EC 2.3.2.27]
* dtx2 (130419186): LOW QUALITY PROTEIN: probable E3 ubiquitin-protein ligase DTX2 [K06058; EC 2.3.2.27]
* si:dkey-3h3.3 (130419531): E3 ubiquitin-protein ligase DTX3L isoform X1 [K06058; EC 2.3.2.27]
* dtx4a (130420115): E3 ubiquitin-protein ligase DTX4a [K06058; EC 2.3.2.27]
* dtx1 (130440216): LOW QUALITY PROTEIN: E3 ubiquitin-protein ligase DTX1 [K06058; EC 2.3.2.27]
* adam17b (130434396): disintegrin and metalloproteinase domain-containing protein 17 [K06059; EC 3.4.24.86]
* adam17a (130437270): disintegrin and metalloproteinase domain-containing protein 17a [K06059; EC 3.4.24.86]
* maml3 (130408142): mastermind [K06061]
* zmp:0000001236 (130428984): mastermind [K06061]
* maml1 (130438146): mastermind [K06061]
* kat2b (130415323): LOW QUALITY PROTEIN: histone acetyltransferase KAT2B [K06062; EC 2.3.1.48]
* kat2a (130425817): histone acetyltransferase KAT2A [K06062; EC 2.3.1.48]
* snw1 (130434305): SNW domain-containing protein 1 [K06063]
* 130407327: nuclear receptor corepressor 2-like isoform X1 [K06065]
* cirsr (130428042): CBF1 interacting corepressor [K06066]
* hdac1 (130415467): histone deacetylase 1 isoform X1 [K06067; EC 3.5.1.98]
* psenen (130428811): presenilin enhancer 2 [K06170]
* ncstn (130417358): nicastrin [K06171]
* zgc:114200 (130412061): gamma-secretase subunit APH-1 [K06172]
* aph1b (130430026): gamma-secretase subunit APH-1 [K06172]
* hey2 (130434323): hairy/enhancer-of-split related with YRPW motif protein 2 [K09091]
* notch2 (130439885): Notch 2 [K20994]
* notch3 (130425699): Notch 3 [K20995]
* jag2a (130431501): jagged-2 [K21635]
* jag2b (130434335): jagged-2 [K21635]
* zmp:0000000926 (130409240): ataxin-1 [K23616]
* atxn1l (130417980): ataxin-1 [K23616]
* atxn1b (130432543): ataxin-1 [K23616]
* spen (130408856): msx2-interacting protein isoform X1 [K25100]
* si:ch1073-335m2.2 (130429436): msx2-interacting protein isoform X1 [K25100]
* nrarpa (130412230): Notch-regulated ankyrin repeat-containing protein [K26480]
* nrarpb (130419443): Notch-regulated ankyrin repeat-containing protein [K26480]
